Nitrate reduction in Glycine max

Organism: Glycine max. PlantSEED functional roles with their genes and reactions; genes were assigned by protein similarity to curated Arabidopsis enzymes.

Nitrate reductase [NADH] (EC 1.7.1.1)
  genes: Glyma.13G083800.1, Glyma.13G084000.1, Glyma.14G164900.1, Glyma.06G109200.1, Glyma.14G165000.1
  NADH + 2 H+ + Nitrate => H2O + NAD + Nitrite
Ferredoxin--nitrite reductase (EC 1.7.7.1)
  genes: Glyma.07G212800.1, Glyma.02G132100.1
  2 H2O + NH3 + 6 Oxidized-ferredoxins <=> 7 H+ + Nitrite + 6 Reduced-ferredoxins

Class: Other

MetaCyc pathways covered: nitrate reduction II (assimilatory)